# Cell wall > hemicellulose > xylan > synthesis > xylosyltransferase activities

Organism: Arabidopsis thaliana
Source: MapMan bin assignment (Mercator4 X4, Ensembl Plants 39)

Cell wall > hemicellulose > xylan > synthesis > xylosyltransferase activities > xylosyltransferase (IRX9) (2):
IRX9, IRX9-L

Cell wall > hemicellulose > xylan > synthesis > xylosyltransferase activities > xylosyltransferase (IRX10) (1):
GUT1

Cell wall > hemicellulose > xylan > synthesis > xylosyltransferase activities > xylosyltransferase (IRX14) (2):
IRX14-L, IRX14

Identifier: 21.2.2.1.3
Parent bin: Cell wall > hemicellulose > xylan > synthesis
Child terms with annotated genes: Cell wall > hemicellulose > xylan > synthesis > xylosyltransferase activities > xylosyltransferase (IRX9) (2); Cell wall > hemicellulose > xylan > synthesis > xylosyltransferase activities > xylosyltransferase (IRX10) (1); Cell wall > hemicellulose > xylan > synthesis > xylosyltransferase activities > xylosyltransferase (IRX14) (2)
